Prephenate biosynthesis in Trichoderma asperellum CBS 433.97

Class: Metabolic intermediate biosynthesis. Proteins placed by automatic annotation (unreviewed entries).

Sub-pathway: prephenate from chorismate
Step 1 of 1: chorismate mutase (EC 5.4.99.5). Genes: M441DRAFT_130025 (A0A2T3ZLR3)
  chorismate = prephenate [RHEA:13897]
